Tetrahydrofolate interconversion in Enorma shizhengliae

Class: One-carbon metabolism. Proteins placed by automatic annotation (unreviewed entries).

Member: glycine hydroxymethyltransferase (EC 2.1.2.1). Genes: glyA (GJE22_09300, A0A7K0GAB6)
  (6R)-5,10-methylene-5,6,7,8-tetrahydrofolate + glycine + H2O = (6S)-5,6,7,8-tetrahydrofolate + L-serine [RHEA:15481]
Member: methylenetetrahydrofolate reductase (NADH) (EC 1.5.1.54); methylenetetrahydrofolate reductase [NAD(P)H] (EC 1.5.1.20). Genes: GJE22_06930 (A0A7K0G920)
  (6S)-5-methyl-5,6,7,8-tetrahydrofolate + NAD(+) = (6R)-5,10-methylene-5,6,7,8-tetrahydrofolate + NADH + H(+) [RHEA:19821]
Member: formate--tetrahydrofolate ligase (EC 6.3.4.3). Genes: fhs (GJE22_07075, A0A7K0GAA6)
  (6S)-5,6,7,8-tetrahydrofolate + formate + ATP = (6R)-10-formyltetrahydrofolate + ADP + phosphate [RHEA:20221]
Member: methylenetetrahydrofolate dehydrogenase (NADP(+)) (EC 1.5.1.5); methenyltetrahydrofolate cyclohydrolase (EC 3.5.4.9). Genes: folD (GJE22_07085, A0A7K0G9N0)
  (6R)-5,10-methylene-5,6,7,8-tetrahydrofolate + NADP(+) = (6R)-5,10-methenyltetrahydrofolate + NADPH [RHEA:22812]
  (6R)-5,10-methenyltetrahydrofolate + H2O = (6R)-10-formyltetrahydrofolate + H(+) [RHEA:23700]
